XMP biosynthesis via de novo pathway in Corynebacterium kalinowskii

Class: Purine metabolism. Proteins placed by automatic annotation (unreviewed entries).

Sub-pathway: XMP from IMP
Step 1 of 1: IMP dehydrogenase (EC 1.1.1.205). Genes: guaB (CKALI_09775, A0A6B8VZQ3)
  IMP + NAD(+) + H2O = XMP + NADH + H(+) [RHEA:11708]
